A KEGG organism pathway
Organism: Pygoscelis adeliae (Adelie penguin) (Eukaryotes > Animals > Birds > other Neoaves)
Projected from a reference pathway through KEGG orthologs, so not all of it need apply to this organism.
Only part of this genome's gene assignments is listed here.

Reaction sequence 1 (genes listed for only part of it)
1. Dolichyl phosphate D-mannose + [Protein]-L-serine => (Man)1 (Ser/Thr)1. Dolichyl phosphate D-mannose + [Protein]-L-serine <=> Dolichyl phosphate + G13027 (R07620, EC 2.4.1.109). Catalysed by dolichyl-phosphate-mannose-protein mannosyltransferase: POMT2 (103912975), POMT1 (103915280).
2. (Man)1 (Ser/Thr)1 => (GlcNAc)1 (Man)1 (Ser/Thr)1. UDP-N-acetyl-D-glucosamine + G13027 <=> UDP + G13087 (R11407, EC 2.4.1.312). Catalysed by protein O-mannose beta-1,4-N-acetylglucosaminyltransferase: POMGNT2 (103917061).
3. (GlcNAc)1 (Man)1 (Ser/Thr)1 => O-mannose core M3. G13087 + UDP-N-acetyl-D-galactosamine <=> O-mannose core M3 + UDP (R12292, EC 2.4.1.313). Catalysed by beta-1,3-N-acetylgalactosaminyltransferase 2: B3GALNT2 (103921275).
4. O-mannose core M3 => Phospho-core M3. O-mannose core M3 + ATP <=> Phospho-core M3 + ADP (R12293, EC 2.7.1.183). Catalysed by glycoprotein-mannosyl O6-kinase: POMK (103925419).
5. New starting compound: CTP + D-Ribitol 5-phosphate => CDP-ribitol. CTP + D-Ribitol 5-phosphate <=> Diphosphate + CDP-ribitol (R02921, EC 2.7.7.40). Catalysed by D-ribitol-5-phosphate cytidylyltransferase: CRPPA (103918707).
6. CDP-ribitol + Phospho-core M3 => (GalNAc)1 (GlcNAc)1 (Man)1 (Rib-ol)1 (P)2 (Ser/Thr)1. Phospho-core M3 + CDP-ribitol <=> G13093 + CMP (R12294, EC 2.7.8.-). Catalysed by fukutin: FKTN (103925582).
7. (GalNAc)1 (GlcNAc)1 (Man)1 (Rib-ol)1 (P)2 (Ser/Thr)1 => (GalNAc)1 (GlcNAc)1 (Man)1 (Rib-ol)2 (P)3 (Ser/Thr)1. Reaction R12295.
8. (GalNAc)1 (GlcNAc)1 (Man)1 (Rib-ol)2 (P)3 (Ser/Thr)1 => (GalNAc)1 (GlcNAc)1 (Man)1 (Rib-ol)2 (Xyl)1 (P)3 (Ser/Thr)1. UDP-D-xylose + G13094 <=> UDP + G13095 (R12244, EC 2.4.2.61). Catalysed by alpha-dystroglycan beta1,4-xylosyltransferase: RXYLT1 (103919977).
9. (GalNAc)1 (GlcNAc)1 (Man)1 (Rib-ol)2 (Xyl)1 (P)3 (Ser/Thr)1 => (GalNAc)1 (GlcA)1 (GlcNAc)1 (Man)1 (Rib-ol)2 (Xyl)1 (P)3 (Ser/Thr)1. Reaction R12296.
10. (GalNAc)1 (GlcA)1 (GlcNAc)1 (Man)1 (Rib-ol)2 (Xyl)1 (P)3 (Ser/Thr)1 => (GalNAc)1 (GlcA)1 (GlcNAc)1 (Man)1 (Rib-ol)2 (Xyl)2 (P)3 (Ser/Thr)1. G13096 + UDP-D-xylose <=> G13097 + UDP (R12297, EC 2.4.2.-). Catalysed by glycosyltransferase-like protein LARGE: LARGE2 (103921738), LARGE1 (103924454).
11. (GalNAc)1 (GlcA)1 (GlcNAc)1 (Man)1 (Rib-ol)2 (Xyl)2 (P)3 (Ser/Thr)1 => (GalNAc)1 (GlcA)2 (GlcNAc)1 (Man)1 (Rib-ol)2 (Xyl)2 (P)3 (Ser/Thr)1. G13097 + UDP-D-glucuronate <=> G13098 + UDP (R12298, EC 2.4.1.-). Catalysed by glycosyltransferase-like protein LARGE: LARGE2, LARGE1.

Further reactions
* (Man)1 (Ser/Thr)1 => (GlcNAc)1 (Man)1 (Ser/Thr)1. UDP-N-acetyl-D-glucosamine + G13027 <=> UDP + G13026 (R07619, EC 2.4.1.-). Catalysed by beta-1,2-N-acetylglucosaminyltransferase: POMGNT1 (103919122).
* (GlcNAc)1 (Man)1 (Ser/Thr)1 => (GlcNAc)2 (Man)1 (Ser/Thr)1. UDP-N-acetyl-D-glucosamine + G13026 <=> UDP + G13028 (R07621, EC 2.4.1.-). Catalysed by mannosyl alpha-1,6-glycoprotein beta-1,6-N-acetyl-glucosaminyltransferase, isozyme B: MGAT5B (103919074).

Other genes on the map
* 103921445: galactosylgalactosylxylosylprotein 3-beta-glucuronosyltransferase 1-like [K00735; EC 2.4.1.135]
* B3GAT1 (103924797): galactosylgalactosylxylosylprotein 3-beta-glucuronosyltransferase 1 [K00735; EC 2.4.1.135]
* ST3GAL3 (103924072): CMP-N-acetylneuraminate-beta-1,4-galactoside alpha-2,3-sialyltransferase isoform X1 [K00781; EC 2.4.3.6]
* FUT9 (103913625): alpha-(1,3)-fucosyltransferase 9 [K03663; EC 2.4.1.152]
* FUT4 (103926064): galactoside alpha-1,3-fucosyltransferase 4 [K07632; EC 2.4.1.-]
* B4GALT1 (103921076): beta-1,4-galactosyltransferase 1 [K07966; EC 2.4.1.22, 2.4.1.90, 2.4.1.38, 2.4.1.-]
* B4GALT3 (103922311): beta-1,4-galactosyltransferase 3 [K07968; EC 2.4.1.90, 2.4.1.38, 2.4.1.-]
* CHST10 (103916782): carbohydrate 3-sulfotransferase 10 [K09674; EC 2.8.2.-]
* B3GAT2 (103924678): galactosylgalactosylxylosylprotein 3-beta-glucuronosyltransferase 2 [K10157; EC 2.4.1.135]

Name of this pathway: Mannose type O-glycan biosynthesis - Pygoscelis adeliae (Adelie penguin)
KEGG pathway padl00515
Class: Metabolism > Glycan biosynthesis and metabolism

Biosynthesis of mammalian O-mannosyl glycans is initiated by the transfer of mannose from mannose-P-Dol to serine or threonine residue, followed by extensions with N-acetylglucosamine (GlcNAc) and galactose (Gal) to generate core M1, M2 and M3 glycans. Core M1 and M2 glycans can then be further attached by fucose residues, sialic acid terminals and sulfatded glucuroinc acid terminals. Core M3 glycan is involved in the synthesis of alpha-dystroglycan, a heavily glycosylated protein found in muscle and brain tissues. Core M3 glycan contains a tandem repeat of ribitol 5-phosphate (Rbo5P) and -alpha3-GlcA-beta3-Xyl- repeating structures. Defects of genes encoding core glycans and modified core M3 glycans are associated with various congenital diseases, such as muscular dystrophies caused by reduced O-mannosylation of alpha-dystroglycan in skeletal muscles.
